ethylene biosynthesis I (plants)

Organism: Prunus persica
Source: PpersicaCyc enzyme list, placed on PMN pathways by enzyme name (computationally predicted pathway/genome database)

Reactions in order:
1. ATP + L-methionine + H2O => S-adenosyl-L-methionine + phosphate + diphosphate (EC 2.5.1.6; S-ADENMETSYN-RXN)
   enzyme: methionine adenosyltransferase, encoded by Prupe.3G004000, Prupe.1G107000, Prupe.6G306200, Prupe.7G128500
2. S-adenosyl-L-methionine => H+ + S-methyl-5'-thioadenosine + 1-aminocyclopropane-1-carboxylate (EC 4.4.1.14; 4.4.1.14-RXN)
   enzyme: 1-aminocyclopropane-1-carboxylate synthase, encoded by Prupe.2G283100, Prupe.5G083500, Prupe.5G106200, Prupe.2G176900, Prupe.6G214400, Prupe.7G213800, Prupe.7G213900, Prupe.1G417800
3. H+ + L-ascorbate + 1-aminocyclopropane-1-carboxylate + dioxygen => 2 H2O + ethene + dehydroascorbate + hydrogen cyanide + CO2 (EC 1.14.17.4; ETHYL-RXN)
   enzyme: 1-aminocyclopropane-1-carboxylate oxidase, encoded by Prupe.3G060100, Prupe.2G251400, Prupe.5G064700, Prupe.6G230800, Prupe.7G227200, Prupe.7G212000, Prupe.1G490000, Prupe.3G209900, Prupe.4G013800

Genes (21): Prupe.3G004000, Prupe.1G107000, Prupe.6G306200, Prupe.7G128500, Prupe.2G283100, Prupe.5G083500, Prupe.5G106200, Prupe.2G176900, Prupe.6G214400, Prupe.7G213800, Prupe.7G213900, Prupe.1G417800, Prupe.3G060100, Prupe.2G251400, Prupe.5G064700, Prupe.6G230800, Prupe.7G227200, Prupe.7G212000, Prupe.1G490000, Prupe.3G209900, Prupe.4G013800

Identifier: ETHYL-PWY
Synonyms: ethene biosynthesis from methionine
Pathway class: Ethene Biosynthesis
Evidence in the reference record: experimental
References: PMID 19947911

Summary (from the reference record of this pathway):
General Information: Bacteria, fungi, and plants produce ethylene. In plants, ethylene is an important hormone that regulates plant growth and development. It is well-known as a fruit-ripening hormone and is biologically active in trace amounts. Ethylene also plays a general role as a growth inhibitor in promoting leaf and flower senescence and abscission. In plants, methionine is the only known precursor of ethylene biosynthesis. Ethylene is synthesized from methionine through intermediates S-adenosyl-methionine (SAM) and aminocyclopropane-carboxylate (ACC). Ethylene synthesis can be induced by environmental stress and other plant growth hormones such as auxin. Its production and action can be inhibited by specific ethylene inhibitors such as silver and high concentration of CO2.
